Lipids in Flavihumibacter petaseus NBRC 106054
Subsystem of EMBL GEMs Flavihumibacter petaseus NBRC 106054, a genome-scale metabolic model of Flavihumibacter petaseus NBRC 106054. It holds 6 reactions and 4 genes.
The model file names no subsystems; reactions are grouped by the subsystem or pathway that their identifiers have in BiGG, VMH, KEGG or MetaCyc, so a group may be only a fragment of its pathway.

1. Acetyl CoA C acyltransferase  decanoyl CoA, EC 2.3.1.16
   Acetyl-CoA + Decanoyl CoA <-> 3-Oxododecanoyl-CoA + Coenzyme A  (cytosol)
   Genes: WP_046370984.1

2. Acetyl CoA C acyltransferase  dodecanoyl CoA
   Acetyl-CoA + Dodecanoyl CoA n C120CoA <-> 3-Oxotetradecanoyl-CoA + Coenzyme A  (cytosol)
   Genes: WP_046370984.1

3. Acyl CoA dehydrogenase  2 methylbutnoyl CoA, EC 1.3.99.2
   O2 + 2 2-Methylbutanoyl-CoA -> 2 H2O + 2 Trans-2-Methylbut-2-enoyl-CoA  (cytosol)
   Genes: WP_046367911.1

4. Acyl CoA dehydrogenase  decanoyl CoA, EC 1.1.1, 1.3.99.3
   Nicotinamide adenine dinucleotide + Decanoyl CoA <-> Trans-Dec-2-enoyl-CoA + H+ + Nicotinamide adenine dinucleotide - reduced  (cytosol)
   Genes: WP_046371005.1

5. Acyl CoA dehydrogenase  dodecanoyl CoA
   Nicotinamide adenine dinucleotide + Dodecanoyl CoA n C120CoA <-> H+ + Nicotinamide adenine dinucleotide - reduced + Trans Dodec 2 enoyl CoA  (cytosol)
   Genes: WP_046371005.1

6. 3 hydroxyacyl CoA dehydrogenase
   Nicotinamide adenine dinucleotide + 3-Hydroxy-2-methylpropanoate -> H+ + Nicotinamide adenine dinucleotide - reduced + S Methylmalonate semialdehyde  (cytosol)
   Genes: WP_046370937.1

Genes: WP_046370984.1, WP_046367911.1, WP_046371005.1, WP_046370937.1